Alpha-ribazole biosynthesis in Nitrosomonas halophila

Class: Nucleoside biosynthesis. Proteins placed by automatic annotation (unreviewed entries).

Sub-pathway: alpha-ribazole from 5,6-dimethylbenzimidazole
Step 1 of 2: nicotinate-nucleotide--dimethylbenzimidazole phosphoribosyltransferase (EC 2.4.2.21). Genes: cobT (SAMN05421881_10327, A0A1H3JDJ3)
  5,6-dimethylbenzimidazole + nicotinate beta-D-ribonucleotide = alpha-ribazole 5'-phosphate + nicotinate + H(+) [RHEA:11196]
